Organism: Glycine max
Source: MapMan bin assignment (MapMan store resource 533)

Protein (2):
- LOC100778670 (protein MOR1)
- LOC100795622 (protein MOR1)

TON1-TRM-PP2A (TTP) band formation complex (28):
- LOC100808151 (protein LONGIFOLIA 1)
- LOC100775812 (serine/threonine-protein phosphatase PP2A catalytic subunit)
- LOC100789934 (probable serine/threonine-protein phosphatase 2A regulatory subunit B'' subunit TON2)
- LOC100781098 (serine/threonine-protein phosphatase 2A 65 kDa regulatory subunit A)
- LOC100812326 (serine/threonine-protein phosphatase PP2A-2 catalytic subunit)
- LOC100776298 (probable serine/threonine-protein phosphatase 2A regulatory subunit B'' subunit TON2)
- LOC100799440 (serine/threonine-protein phosphatase 2A 65 kDa regulatory subunit A)
- LOC102662105 (protein LONGIFOLIA 1)
- LOC100796862 (serine/threonine-protein phosphatase 2A 65 kDa regulatory subunit A)
- LOC100787391 (protein LONGIFOLIA 2)
- LOC100808445 (protein TONNEAU 1b)
- LOC100809978 (protein LONGIFOLIA 1)
- LOC100798408 (serine/threonine-protein phosphatase PP2A catalytic subunit)
- LOC100783950 (serine/threonine-protein phosphatase PP2A-5 catalytic subunit)
- glyma.10g070400
- LOC100782279 (serine/threonine-protein phosphatase PP2A catalytic subunit)
- LOC100801108 (serine/threonine-protein phosphatase PP2A-4 catalytic subunit)
- LOC100807329 (serine/threonine-protein phosphatase PP2A catalytic subunit)
- LOC102660880 (protein LONGIFOLIA 1)
- LOC100805643 (protein LONGIFOLIA 2)
- LOC100811658 (serine/threonine-protein phosphatase 2A 65 kDa regulatory subunit A)
- LOC100819623 (serine/threonine-protein phosphatase 2A 65 kDa regulatory subunit A)
- LOC100793602 (protein LONGIFOLIA 1)
- LOC100794029 (serine/threonine-protein phosphatase PP2A catalytic subunit)
- LOC100784351 (tonneau 1b-like protein)
- LOC100784312 (serine/threonine-protein phosphatase PP2A catalytic subunit)
- LOC100775311 (protein LONGIFOLIA 1)
- LOC100817449 (serine/threonine-protein phosphatase PP2A-4 catalytic subunit)

Mitosis plane protein (4):
LOC100779527, LOC100789005, LOC100808071, LOC100817280

Regulatory protein (CLASP) of orientation (4):
LOC100775793, LOC100796697, LOC100801377, LOC100820523

Orientation-stabilizing factor (3):
- LOC100777373 (protein SABRE)
- LOC100785854 (protein SABRE)
- LOC100802230 (protein SABRE)

Motor protein (8):
- LOC100818140 (kinesin-like protein KIN-14C)
- LOC100788335 (kinesin-like protein KIN-14N)
- LOC100780319 (kinesin-like protein KIN-14C)
- LOC100784221 (kinesin-like protein KIN-14N)
- LOC100808278 (kinesin-like protein KIN-14C)
- LOC100801196 (kinesin-like protein KIN-14N)
- LOC100814696 (kinesin-like protein KIN-14N)
- LOC100818473 (kinesin-like protein KIN-14C)

MapMan bin: Cell division > cytokinesis > preprophase microtubule organization
Identifier: 13.4.1
Parent bin: Cell division > cytokinesis
Child terms with annotated genes: Cell division > cytokinesis > preprophase microtubule organization > microtubule-associated protein (MOR1) (2); Cell division > cytokinesis > preprophase microtubule organization > TON1-TRM-PP2A (TTP) preprophase band formation complex (28); Cell division > cytokinesis > preprophase microtubule organization > mitosis division plane protein (TAN1) (4); Cell division > cytokinesis > preprophase microtubule organization > regulatory protein (CLASP) of microtubule orientation (4); Cell division > cytokinesis > preprophase microtubule organization > microtubule orientation-stabilizing factor (3); Cell division > cytokinesis > preprophase microtubule organization > microtubule-based motor protein (Kinesin-14) (8)
